Biotin biosynthesis in Vibrio tapetis subsp. tapetis

Class: Cofactor biosynthesis. Proteins placed by automatic annotation (unreviewed entries).

Sub-pathway: 7,8-diaminononanoate from 8-amino-7-oxononanoate (SAM route)
Step 1 of 1: adenosylmethionine--8-amino-7-oxononanoate transaminase (EC 2.6.1.62). Genes: bioA (VTAP4600_A1088, A0A2N8ZB10)
  (8S)-8-amino-7-oxononanoate + S-adenosyl-L-methionine = S-adenosyl-4-methylsulfanyl-2-oxobutanoate + (7R,8S)-7,8-diammoniononanoate [RHEA:16861]

Sub-pathway: biotin from 7,8-diaminononanoate
Step 1 of 2: dethiobiotin synthase (EC 6.3.3.3). Genes: bioD (VTAP4600_A1084, A0A2N8ZB15)
  (7R,8S)-7,8-diammoniononanoate + CO2 + ATP = (4R,5S)-dethiobiotin + ADP + phosphate + 3 H(+) [RHEA:15805]
Step 2 of 2: biotin synthase (EC 2.8.1.6). Genes: bioB (VTAP4600_A1087, A0A2N8ZAY0)
  (4R,5S)-dethiobiotin + (sulfur carrier)-SH + 2 reduced [2Fe-2S]-[ferredoxin] + 2 S-adenosyl-L-methionine = (sulfur carrier)-H + biotin + 2 5'-deoxyadenosine + 2 L-methionine + 2 oxidized [2Fe-2S]-[ferredoxin] [RHEA:22060]

Not placed at a step:
Member: malonyl-[acyl-carrier protein] O-methyltransferase (EC 2.1.1.197). Genes: bioC (VTAP4600_A1085, A0A2N8ZAW3)
  malonyl-[ACP] + S-adenosyl-L-methionine = malonyl-[ACP] methyl ester + S-adenosyl-L-homocysteine [RHEA:17105]
Member: 8-amino-7-oxononanoate synthase (EC 2.3.1.47). Genes: bioF (VTAP4600_A1086, A0A2N8ZAX9)
  6-carboxyhexanoyl-[ACP] + L-alanine + H(+) = (8S)-8-amino-7-oxononanoate + holo-[ACP] + CO2 [RHEA:42288]
Member: pimeloyl-[acyl-carrier protein] methyl ester esterase (EC 3.1.1.85). Genes: bioH (VTAP4600_A3103, A0A2N8ZGM3)
  6-carboxyhexanoyl-[ACP] methyl ester + H2O = 6-carboxyhexanoyl-[ACP] + methanol + H(+) [RHEA:42700]
